UMP biosynthesis via salvage pathway in Paracoccus onubensis

Class: Pyrimidine metabolism. Proteins placed by automatic annotation (unreviewed entries).

Sub-pathway: UMP from uracil
Step 1 of 1: uracil phosphoribosyltransferase (EC 2.4.2.9). Genes: upp (D3P04_04500, A0A418T4T7)
  UMP + diphosphate = 5-phospho-alpha-D-ribose 1-diphosphate + uracil [RHEA:13017]
